UDP-alpha-D-glucuronate biosynthesis in Corynebacterium yudongzhengii

Class: Nucleotide-sugar biosynthesis. Proteins placed by automatic annotation (unreviewed entries).

Sub-pathway: UDP-alpha-D-glucuronate from UDP-alpha-D-glucose
Step 1 of 1: UDP-glucose 6-dehydrogenase (EC 1.1.1.22). Genes: DF222_03635 (A0A2U1T854)
  UDP-alpha-D-glucose + 2 NAD(+) + H2O = UDP-alpha-D-glucuronate + 2 NADH + 3 H(+) [RHEA:23596]
